Reactions with no subsystem in Ectocarpus crouaniorum (part 12 of 13)
Subsystem of 16bestgem Ectocarpus crouaniorum 2c MALE, a genome-scale metabolic model of Ectocarpus crouaniorum. It holds 1077 reactions and 3279 genes.

1014. 3-(5'-methylthio)pentylmalate oxidoreductase (decarboxylating)
   3-[(5'-methylsulfanyl)pentyl]malate + NAD+ -> 8-(methylsulfanyl)-2-oxooctanoate + CO2 + NADH  (cytosol)
   Genes: E_crouaniorum_2c_M_contig6_15387_1

1015. 2-(3'-methylthio)hexylmalate hydroxymutase
   2-[(6'-methylsulfanyl)hexyl]malate -> 3-[(6'-methylsulfanyl)hexyl]malate  (cytosol)
   Genes: E_crouaniorum_2c_M_contig1_23_1

1016. 3-(6'-methylthio)hexylmalate oxidoreductase (decarboxylating)
   3-[(6'-methylsulfanyl)hexyl]malate + NAD+ -> 9-(methylsulfanyl)-2-oxononanoate + CO2 + NADH  (cytosol)
   Genes: E_crouaniorum_2c_M_contig6_15387_1

1017. 2-(3'-methylthio)heptylmalate hydroxymutase
   2-[(7'-methylsulfanyl)heptyl]malate -> 3-[(7'-methylsulfanyl)heptyl]malate  (cytosol)
   Genes: E_crouaniorum_2c_M_contig1_23_1

1018. 3-(7'-methylthio)heptylmalate oxidoreductase (decarboxylating)
   3-[(7'-methylsulfanyl)heptyl]malate + NAD+ -> 10-(methylsulfanyl)-2-oxodecanoate + CO2 + NADH  (cytosol)
   Genes: E_crouaniorum_2c_M_contig6_15387_1

1019. (S)-2-hydroxy-acid oxidase
   dioxygen + an (S)-2-hydroxycarboxylate -> hydrogen peroxide + a 2-oxo carboxylate  (cytosol)
   Genes: (E_crouaniorum_2c_M_contig20_5774_1) or (E_crouaniorum_2c_M_contig6_15380_1) or (E_crouaniorum_2c_M_contig1_420_1) or (E_crouaniorum_2c_M_contig36_10913_1) or (E_crouaniorum_2c_M_contig29_8649_1) or (E_crouaniorum_2c_M_contig20_5774_1 and E_crouaniorum_2c_M_contig29_8649_1) or (E_crouaniorum_2c_M_contig20_5774_1 and E_crouaniorum_2c_M_contig29_8649_1 and E_crouaniorum_2c_M_contig1_420_1)

1020. S-alkyl-L-cysteinase
   an S-alkyl-L-cysteine + H2O -> an alkyl-thiol + pyruvate + ammonium  (cytosol)
   Genes: (E_crouaniorum_2c_M_contig2_4969_1) or (E_crouaniorum_2c_M_contig39_11425_1) or (E_crouaniorum_2c_M_contig5_13917_1) or (E_crouaniorum_2c_M_contig60_15785_1) or (E_crouaniorum_2c_M_contig1_104_1) or (E_crouaniorum_2c_M_contig18_4293_1)

1021. 7,8-Dihydrobiopterin:NADP+ oxidoreductase
   sepiapterin + NADPH + H+ -> L-erythro-7,8-dihydrobiopterin + NADP+  (cytosol)
   Genes: E_crouaniorum_2c_M_contig42_12721_1

1022. 3-oxosteroid delta5-delta4-isomerase
   a 3-oxo-δ5-steroid <-> a 3-oxo-Δ4-steroid  (cytosol)
   Genes: E_crouaniorum_2c_M_contig4_12239_1

1023. sugar-phosphatase
   a sugar phosphate + H2O -> a sugar + phosphate  (cytosol)
   Genes: (E_crouaniorum_2c_M_contig9_17435_1) or (E_crouaniorum_2c_M_contig21_6333_1) or (E_crouaniorum_2c_M_contig19_4691_1) or (E_crouaniorum_2c_M_contig1_414_1) or (E_crouaniorum_2c_M_contig5_13958_1) or (E_crouaniorum_2c_M_contig10_1182_1) or (E_crouaniorum_2c_M_contig15_3241_1) or (E_crouaniorum_2c_M_contig9_17583_1) or (E_crouaniorum_2c_M_contig9_17573_1) or (E_crouaniorum_2c_M_contig5_13958_1 and E_crouaniorum_2c_M_contig9_17435_1) or (E_crouaniorum_2c_M_contig7_16412_1)

1024. ATP:[tau-protein] O-phosphotransferase
   ATP + a tau protein <-> ADP + an O-phospho-tau protein  (cytosol)
   Genes: (E_crouaniorum_2c_M_contig51_14538_1) or (E_crouaniorum_2c_M_contig23_7039_1 and E_crouaniorum_2c_M_contig23_6860_1) or (E_crouaniorum_2c_M_contig14_2817_1) or (E_crouaniorum_2c_M_contig4_12102_1) or (E_crouaniorum_2c_M_contig34_10381_1)

1025. sulfhydryl oxidase
   dioxygen + 2 R'C(R)SH -> R'C(R)S-S(R)CR' + hydrogen peroxide  (cytosol)
   Genes: (E_crouaniorum_2c_M_contig4_12200_1) or (E_crouaniorum_2c_M_contig3_8717_1) or (E_crouaniorum_2c_M_contig7_16329_1) or (E_crouaniorum_2c_M_contig17_3912_1) or (E_crouaniorum_2c_M_contig35_10696_1) or (E_crouaniorum_2c_M_contig22_6524_1) or (E_crouaniorum_2c_M_contig9_17698_1)

1026. 6-thiopurine transmethylase
   S-adenosyl-L-methionine + a thiopurine -> S-adenosyl-L-homocysteine + a thiopurine S-methylether + H+  (cytosol)
   Genes: E_crouaniorum_2c_M_contig45_13118_1

1027. Copper export via ATPase
   Cu2+ [cytosol] + ATP [cytosol] + H2O [cytosol] -> Cu2+ [extracellular] + ADP [cytosol] + phosphate [cytosol] + H+ [cytosol]
   Genes: (E_crouaniorum_2c_M_contig16_3614_1) or (E_crouaniorum_2c_M_contig12_2058_1) or (E_crouaniorum_2c_M_contig28_8417_1)

1028. calcium efflux  via ABC system
   Ca2+ [cytosol] + ATP [cytosol] + H2O [cytosol] -> Ca2+ [extracellular] + ADP [cytosol] + phosphate [cytosol] + H+ [cytosol]
   Genes: (E_crouaniorum_2c_M_contig3_9147_1) or (E_crouaniorum_2c_M_contig18_4065_1) or (E_crouaniorum_2c_M_contig19_4812_1) or (E_crouaniorum_2c_M_contig42_12735_1) or (E_crouaniorum_2c_M_contig9_17446_1) or (E_crouaniorum_2c_M_contig14_2850_1) or (E_crouaniorum_2c_M_contig30_9435_1) or (E_crouaniorum_2c_M_contig6_15351_1) or (E_crouaniorum_2c_M_contig16_3503_1) or (E_crouaniorum_2c_M_contig3_8933_1) or (E_crouaniorum_2c_M_contig18_4077_1 and E_crouaniorum_2c_M_contig18_4065_1) or (E_crouaniorum_2c_M_contig12_2058_1) or (E_crouaniorum_2c_M_contig56_15017_1) or (E_crouaniorum_2c_M_contig28_8417_1) or (E_crouaniorum_2c_M_contig31_9586_1) or (E_crouaniorum_2c_M_contig4_11822_1)

1029. P-type potassium transmembrane transporter
   ATP [cytosol] + H2O [cytosol] + K+ [extracellular] -> ADP [cytosol] + phosphate [cytosol] + H+ [cytosol] + K+ [cytosol]
   Genes: (E_crouaniorum_2c_M_contig7_16175_1) or (E_crouaniorum_2c_M_contig21_6307_1)

1030. TRANS-RXN-366
   ATP [cytosol] + cefoperazone [cytosol] + H2O [cytosol] -> ADP [cytosol] + cefoperazone [extracellular] + phosphate [cytosol] + H+ [cytosol]
   Genes: (E_crouaniorum_2c_M_contig28_8242_1) or (E_crouaniorum_2c_M_contig2_5561_1) or (E_crouaniorum_2c_M_contig28_8245_1 and E_crouaniorum_2c_M_contig28_8246_1) or (E_crouaniorum_2c_M_contig3_9175_1) or (E_crouaniorum_2c_M_contig2_5331_1) or (E_crouaniorum_2c_M_contig28_8242_1 and E_crouaniorum_2c_M_contig28_8245_1 and E_crouaniorum_2c_M_contig28_8246_1) or (E_crouaniorum_2c_M_contig38_11319_1)

1031. pyrophosphate hydrolysis-driven proton transmembrane transporter
   diphosphate [cytosol] + H2O [cytosol] -> H+ [extracellular] + 2 phosphate [cytosol]
   Genes: (E_crouaniorum_2c_M_contig18_4044_1) or (E_crouaniorum_2c_M_contig23_6801_1)

1032. ABC-type oligopeptide transporter
   ATP [cytosol] + L-alanyl-γ-D-glutamyl-meso-diaminopimelate [extracellular] + H2O [cytosol] -> L-alanyl-γ-D-glutamyl-meso-diaminopimelate [cytosol] + ADP [cytosol] + phosphate [cytosol] + H+ [cytosol]
   Genes: E_crouaniorum_2c_M_contig29_8497_1

1033. -C-C-A pyrophosphorylase
   a tRNA precursor + 2 CTP + ATP -> a tRNA containing a 3' CCA end + 3 diphosphate  (cytosol)
   Genes: (E_crouaniorum_2c_M_contig5_14054_1) or (E_crouaniorum_2c_M_contig21_6352_1) or (E_crouaniorum_2c_M_contig23_6956_1 and E_crouaniorum_2c_M_contig35_10584_1)

1034. 7-methylguanine transfer ribonucleate methylase
   S-adenosyl-L-methionine + a guanine46 in tRNA -> an N7-methylguanine46 in tRNA + S-adenosyl-L-homocysteine  (cytosol)
   Genes: (E_crouaniorum_2c_M_contig14_2777_1) or (E_crouaniorum_2c_M_contig23_7083_1) or (E_crouaniorum_2c_M_contig3_8817_1) or (E_crouaniorum_2c_M_contig18_4293_1) or (E_crouaniorum_2c_M_contig4_12034_1)

1035. PSUI
   a uridine38-40 in tRNA -> a pseudouridine38-40 in tRNA  (cytosol)
   Genes: (E_crouaniorum_2c_M_contig3_9050_1) or (E_crouaniorum_2c_M_contig2_5453_1) or (E_crouaniorum_2c_M_contig23_7059_1) or (E_crouaniorum_2c_M_contig42_12658_1) or (E_crouaniorum_2c_M_contig28_8369_1) or (E_crouaniorum_2c_M_contig96_17755_1) or (E_crouaniorum_2c_M_contig12_2151_1) or (E_crouaniorum_2c_M_contig50_14381_1) or (E_crouaniorum_2c_M_contig16_3406_1) or (E_crouaniorum_2c_M_contig21_6064_1)

1036. 5-methyluridine54 tRNA methyltransferase
   S-adenosyl-L-methionine + a uracil54 in tRNA -> a 5-methyluracil54 in tRNA + S-adenosyl-L-homocysteine + H+  (cytosol)
   Genes: (E_crouaniorum_2c_M_contig7_16222_1) or (E_crouaniorum_2c_M_contig33_10198_1) or (E_crouaniorum_2c_M_contig34_10462_1)

1037. electron-transferring-flavoprotein dehydrogenase
   a reduced electron-transfer flavoprotein + ubiquinone-6 -> an oxidized electron-transfer flavoprotein + ubiquinol-6 + H+  (cytosol)
   Genes: (E_crouaniorum_2c_M_contig29_8494_1) or (E_crouaniorum_2c_M_contig20_5759_1) or (E_crouaniorum_2c_M_contig31_9771_1) or (E_crouaniorum_2c_M_contig1_219_1)

1038. RXN1G01-39
   8-phenyloctanoyl-CoA + an oxidized electron-transfer flavoprotein + H+ -> (2E)-phenyloct-2-enoyl-CoA + a reduced electron-transfer flavoprotein  (cytosol)
   Genes: E_crouaniorum_2c_M_contig17_3707_1

1039. electron-transferring-flavoprotein dehydrogenase
   a ubiquinone + a reduced electron-transfer flavoprotein -> a ubiquinol + an oxidized electron-transfer flavoprotein + H+  (cytosol)
   Genes: (E_crouaniorum_2c_M_contig31_9771_1) or (E_crouaniorum_2c_M_contig29_8494_1) or (E_crouaniorum_2c_M_contig20_5759_1) or (E_crouaniorum_2c_M_contig1_219_1)

1040. 2.7.10.1-RXN
   ATP + a [protein]-L-tyrosine -> ADP + a [protein]-L-tyrosine phosphate + H+  (cytosol)
   Genes: (E_crouaniorum_2c_M_contig5_13813_1) or (E_crouaniorum_2c_M_contig23_6851_1) or (E_crouaniorum_2c_M_contig11_1739_1) or (E_crouaniorum_2c_M_contig50_14485_1) or (E_crouaniorum_2c_M_contig6_15472_1) or (E_crouaniorum_2c_M_contig1_663_1) or (E_crouaniorum_2c_M_contig10_1173_1) or (E_crouaniorum_2c_M_contig39_11495_1) or (E_crouaniorum_2c_M_contig9_17666_1) or (E_crouaniorum_2c_M_contig1_113_1) or (E_crouaniorum_2c_M_contig30_9481_1) or (E_crouaniorum_2c_M_contig18_3980_1) or (E_crouaniorum_2c_M_contig24_7393_1) or (E_crouaniorum_2c_M_contig5_14324_1) or (E_crouaniorum_2c_M_contig61_15857_1) or (E_crouaniorum_2c_M_contig14_2693_1) or (E_crouaniorum_2c_M_contig36_11030_1) or (E_crouaniorum_2c_M_contig51_14584_1) or (E_crouaniorum_2c_M_contig45_13130_1) or (E_crouaniorum_2c_M_contig19_4853_1) or (E_crouaniorum_2c_M_contig2_5568_1) or (E_crouaniorum_2c_M_contig33_10153_1) or (E_crouaniorum_2c_M_contig23_7103_1) or (E_crouaniorum_2c_M_contig3_8803_1) or (E_crouaniorum_2c_M_contig33_10154_1) or (E_crouaniorum_2c_M_contig61_15849_1) or (E_crouaniorum_2c_M_contig12_2003_1) or (E_crouaniorum_2c_M_contig26_7788_1) or (E_crouaniorum_2c_M_contig12_1978_1) or (E_crouaniorum_2c_M_contig61_15857_1 and E_crouaniorum_2c_M_contig61_15849_1) or (E_crouaniorum_2c_M_contig46_13202_1) or (E_crouaniorum_2c_M_contig1_801_1) or (E_crouaniorum_2c_M_contig83_17143_1) or (E_crouaniorum_2c_M_contig30_9511_1) or (E_crouaniorum_2c_M_contig53_14722_1) or (E_crouaniorum_2c_M_contig21_6193_1) or (E_crouaniorum_2c_M_contig1_557_1) or (E_crouaniorum_2c_M_contig6_15629_1) or (E_crouaniorum_2c_M_contig7_16241_1 and E_crouaniorum_2c_M_contig7_16242_1) or (E_crouaniorum_2c_M_contig12_2124_1) or (E_crouaniorum_2c_M_contig1_74_1 and E_crouaniorum_2c_M_contig1_73_1) or (E_crouaniorum_2c_M_contig6_15519_1) or (E_crouaniorum_2c_M_contig19_4525_1) or (E_crouaniorum_2c_M_contig38_11266_1) or (E_crouaniorum_2c_M_contig37_11168_1) or (E_crouaniorum_2c_M_contig1_613_1) or (E_crouaniorum_2c_M_contig4_11752_1) or (E_crouaniorum_2c_M_contig3_9098_1) or (E_crouaniorum_2c_M_contig67_16107_1 and E_crouaniorum_2c_M_contig67_16106_1 and E_crouaniorum_2c_M_contig13_2418_1 and E_crouaniorum_2c_M_contig2_5672_1 and E_crouaniorum_2c_M_contig23_6760_1 and E_crouaniorum_2c_M_contig90_17709_1) or (E_crouaniorum_2c_M_contig9_17584_1) or (E_crouaniorum_2c_M_contig9_17499_1) or (E_crouaniorum_2c_M_contig10_967_1) or (E_crouaniorum_2c_M_contig3_8804_1) or (E_crouaniorum_2c_M_contig47_13470_1) or (E_crouaniorum_2c_M_contig18_4149_1) or (E_crouaniorum_2c_M_contig5_14197_1) or (E_crouaniorum_2c_M_contig1_126_1) or (E_crouaniorum_2c_M_contig1_490_1 and E_crouaniorum_2c_M_contig1_489_1) or (E_crouaniorum_2c_M_contig26_7840_1) or (E_crouaniorum_2c_M_contig54_14836_1) or (E_crouaniorum_2c_M_contig53_14697_1 and E_crouaniorum_2c_M_contig53_14698_1) or (E_crouaniorum_2c_M_contig23_6852_1 and E_crouaniorum_2c_M_contig23_6851_1 and E_crouaniorum_2c_M_contig33_10154_1) or (E_crouaniorum_2c_M_contig19_4853_1 and E_crouaniorum_2c_M_contig5_14324_1) or (E_crouaniorum_2c_M_contig27_8054_1) or (E_crouaniorum_2c_M_contig27_8160_1) or (E_crouaniorum_2c_M_contig1_490_1) or (E_crouaniorum_2c_M_contig12_2168_1) or (E_crouaniorum_2c_M_contig42_12648_1) or (E_crouaniorum_2c_M_contig20_5938_1) or (E_crouaniorum_2c_M_contig50_14485_1 and E_crouaniorum_2c_M_contig10_1348_1) or (E_crouaniorum_2c_M_contig23_6852_1) or (E_crouaniorum_2c_M_contig6_15410_1) or (E_crouaniorum_2c_M_contig13_2505_1) or (E_crouaniorum_2c_M_contig27_8054_1 and E_crouaniorum_2c_M_contig33_10108_1)

1041. PPT-phosphatase
   a [protein]-L-tyrosine phosphate + H2O -> phosphate + a [protein]-L-tyrosine  (cytosol)
   Genes: (E_crouaniorum_2c_M_contig25_7711_1) or (E_crouaniorum_2c_M_contig1_180_1) or (E_crouaniorum_2c_M_contig19_4607_1 and E_crouaniorum_2c_M_contig1_597_1) or (E_crouaniorum_2c_M_contig23_6885_1) or (E_crouaniorum_2c_M_contig36_10962_1) or (E_crouaniorum_2c_M_contig5_14258_1) or (E_crouaniorum_2c_M_contig59_15121_1) or (E_crouaniorum_2c_M_contig16_3597_1) or (E_crouaniorum_2c_M_contig39_11413_1) or (E_crouaniorum_2c_M_contig50_14436_1) or (E_crouaniorum_2c_M_contig1_803_1 and E_crouaniorum_2c_M_contig20_5915_1) or (E_crouaniorum_2c_M_contig19_4835_1) or (E_crouaniorum_2c_M_contig46_13236_1) or (E_crouaniorum_2c_M_contig5_13898_1 and E_crouaniorum_2c_M_contig6_15400_1) or (E_crouaniorum_2c_M_contig2_5062_1) or (E_crouaniorum_2c_M_contig9_17607_1) or (E_crouaniorum_2c_M_contig17_3952_1) or (E_crouaniorum_2c_M_contig2_5101_1) or (E_crouaniorum_2c_M_contig10_955_1) or (E_crouaniorum_2c_M_contig12_1945_1) or (E_crouaniorum_2c_M_contig5_14094_1) or (E_crouaniorum_2c_M_contig4_12225_1) or (E_crouaniorum_2c_M_contig15_3229_1) or (E_crouaniorum_2c_M_contig8_16869_1) or (E_crouaniorum_2c_M_contig1_761_1) or (E_crouaniorum_2c_M_contig2_5397_1) or (E_crouaniorum_2c_M_contig29_8458_1) or (E_crouaniorum_2c_M_contig24_7205_1) or (E_crouaniorum_2c_M_contig6_15410_1) or (E_crouaniorum_2c_M_contig55_14914_1) or (E_crouaniorum_2c_M_contig15_3258_1) or (E_crouaniorum_2c_M_contig9_17615_1) or (E_crouaniorum_2c_M_contig5_13898_1) or (E_crouaniorum_2c_M_contig19_4607_1) or (E_crouaniorum_2c_M_contig1_901_1) or (E_crouaniorum_2c_M_contig12_2003_1) or (E_crouaniorum_2c_M_contig15_3260_1) or (E_crouaniorum_2c_M_contig46_13188_1) or (E_crouaniorum_2c_M_contig1_803_1) or (E_crouaniorum_2c_M_contig25_7710_1) or (E_crouaniorum_2c_M_contig1_597_1) or (E_crouaniorum_2c_M_contig20_5915_1) or (E_crouaniorum_2c_M_contig29_8668_1) or (E_crouaniorum_2c_M_contig6_15400_1) or (E_crouaniorum_2c_M_contig56_15006_1) or (E_crouaniorum_2c_M_contig51_14569_1) or (E_crouaniorum_2c_M_contig16_3323_1) or (E_crouaniorum_2c_M_contig2_5177_1) or (E_crouaniorum_2c_M_contig55_14915_1) or (E_crouaniorum_2c_M_contig4_11813_1) or (E_crouaniorum_2c_M_contig15_3258_1 and E_crouaniorum_2c_M_contig15_3260_1) or (E_crouaniorum_2c_M_contig36_10851_1 and E_crouaniorum_2c_M_contig36_10852_1) or (E_crouaniorum_2c_M_contig28_8304_1) or (E_crouaniorum_2c_M_contig16_3596_1) or (E_crouaniorum_2c_M_contig3_9095_1) or (E_crouaniorum_2c_M_contig21_6100_1) or (E_crouaniorum_2c_M_contig18_4390_1) or (E_crouaniorum_2c_M_contig35_10589_1) or (E_crouaniorum_2c_M_contig25_7712_1)

1042. ATP:[pyruvate dehydrogenase (acetyl-transferring)] phosphotransferase
   ATP + a [pyruvate dehydrogenase E1 α subunit]-L-serine -> ADP + a [pyruvate dehydrogenase E1 α subunit]-L-serine phosphate + H+  (cytosol)
   Genes: (E_crouaniorum_2c_M_contig23_7103_1) or (E_crouaniorum_2c_M_contig48_13578_1 and E_crouaniorum_2c_M_contig6_15416_1) or (E_crouaniorum_2c_M_contig6_15416_1) or (E_crouaniorum_2c_M_contig6_15322_1) or (E_crouaniorum_2c_M_contig6_15388_1) or (E_crouaniorum_2c_M_contig48_13578_1)

1043. [pyruvate dehydrogenase (acetyl-transferring)]-phosphatase
   a [pyruvate dehydrogenase E1 α subunit]-L-serine phosphate + H2O -> a [pyruvate dehydrogenase E1 α subunit]-L-serine + phosphate  (cytosol)
   Genes: (E_crouaniorum_2c_M_contig21_6284_1) or (E_crouaniorum_2c_M_contig50_14439_1)

1044. bioB
   2 S-adenosyl-L-methionine + a sulfurated + dethiobiotin + 2 a reduced [2Fe-2S] ferredoxin -> an unsulfurated + biotin + 2 5'-deoxyadenosine + 2 an oxidized [2Fe-2S] ferredoxin + 2 L-methionine  (cytosol)
   Genes: (E_crouaniorum_2c_M_contig25_7525_1) or (E_crouaniorum_2c_M_contig48_13485_1)

1045. ferredoxin-NAD+ reductase
   2 an oxidized [2Fe-2S] ferredoxin + NADH -> 2 a reduced [2Fe-2S] ferredoxin + NAD+ + H+  (cytosol)
   Genes: (E_crouaniorum_2c_M_contig2_5413_1) or (E_crouaniorum_2c_M_contig1_261_1)

1046. 23S rRNA (adenine2503-C2)-methyltransferase
   2 S-adenosyl-L-methionine + adenine2503 in 23S rRNA + 2 a reduced [2Fe-2S] ferredoxin -> 5'-deoxyadenosine + S-adenosyl-L-homocysteine + L-methionine + a 2-methyladenine2503 in 23S rRNA + 2 an oxidized [2Fe-2S] ferredoxin  (cytosol)
   Genes: (E_crouaniorum_2c_M_contig42_12729_1) or (E_crouaniorum_2c_M_contig10_1199_1) or (E_crouaniorum_2c_M_contig4_11879_1) or (E_crouaniorum_2c_M_contig33_10128_1) or (E_crouaniorum_2c_M_contig33_10128_1 and E_crouaniorum_2c_M_contig4_11879_1)

1047. all-trans-retinyl-palmitate hydrolase
   all-trans-retinyl palmitate + H2O -> H+ + all-trans-retinol + palmitate  (cytosol)
   Genes: (E_crouaniorum_2c_M_contig3_9030_1) or (E_crouaniorum_2c_M_contig1_692_1)

1048. Palmitoyl-CoA:retinol O-acyltransferase
   palmitoyl-CoA + all-trans-retinol -> all-trans-retinyl palmitate + CoA  (cytosol)
   Genes: (E_crouaniorum_2c_M_contig11_1733_1) or (E_crouaniorum_2c_M_contig11_1752_1) or (E_crouaniorum_2c_M_contig26_7941_1) or (E_crouaniorum_2c_M_contig18_4304_1) or (E_crouaniorum_2c_M_contig56_15016_1) or (E_crouaniorum_2c_M_contig11_1737_1)

1049. retinyl-palmitate esterase
   all-trans-retinyl palmitate + H2O -> a retinol + palmitate + H+  (cytosol)
   Genes: (E_crouaniorum_2c_M_contig3_9030_1) or (E_crouaniorum_2c_M_contig1_692_1)

1050. 3.1.11.2-RXN
   a [DNA]-3'-hydroxyl + H2O -> a [DNA]-3'-hydroxyl + a 2'-deoxyribonucleoside 5'-monophosphate  (cytosol)
   Genes: (E_crouaniorum_2c_M_contig60_15773_1) or (E_crouaniorum_2c_M_contig28_8283_1) or (E_crouaniorum_2c_M_contig3_8956_1) or (E_crouaniorum_2c_M_contig11_1525_1) or (E_crouaniorum_2c_M_contig6_15300_1) or (E_crouaniorum_2c_M_contig1_220_1)

1051. oligonucleotidase
   a double-stranded oligonucleotide + H2O -> a nucleoside 5'-monophosphate  (cytosol)
   Genes: E_crouaniorum_2c_M_contig18_4458_1 and E_crouaniorum_2c_M_contig81_17089_1 and E_crouaniorum_2c_M_contig40_12356_1

1052. 3-hydroxy 3-methylglutaryl coenzymeA reductase phosphatase
   a [protein] (L-serine/L-threonine) phosphate + H2O -> a [protein]-(L-serine/L-threonine) + phosphate  (cytosol)
   Genes: (E_crouaniorum_2c_M_contig24_7284_1) or (E_crouaniorum_2c_M_contig15_3229_1) or (E_crouaniorum_2c_M_contig47_13411_1) or (E_crouaniorum_2c_M_contig1_375_1) or (E_crouaniorum_2c_M_contig12_1945_1) or (E_crouaniorum_2c_M_contig3_8740_1) or (E_crouaniorum_2c_M_contig16_3365_1) or (E_crouaniorum_2c_M_contig41_12515_1) or (E_crouaniorum_2c_M_contig32_9876_1) or (E_crouaniorum_2c_M_contig18_4127_1) or (E_crouaniorum_2c_M_contig46_13243_1) or (E_crouaniorum_2c_M_contig44_12884_1) or (E_crouaniorum_2c_M_contig13_2346_1) or (E_crouaniorum_2c_M_contig96_17753_1) or (E_crouaniorum_2c_M_contig16_3323_1) or (E_crouaniorum_2c_M_contig12_2052_1) or (E_crouaniorum_2c_M_contig18_4101_1) or (E_crouaniorum_2c_M_contig16_3393_1) or (E_crouaniorum_2c_M_contig2_4960_1) or (E_crouaniorum_2c_M_contig36_10962_1) or (E_crouaniorum_2c_M_contig5_14094_1) or (E_crouaniorum_2c_M_contig32_9877_1) or (E_crouaniorum_2c_M_contig5_13810_1) or (E_crouaniorum_2c_M_contig20_5928_1) or (E_crouaniorum_2c_M_contig7_16541_1) or (E_crouaniorum_2c_M_contig23_6920_1) or (E_crouaniorum_2c_M_contig2_5140_1) or (E_crouaniorum_2c_M_contig15_3260_1) or (E_crouaniorum_2c_M_contig9_17607_1) or (E_crouaniorum_2c_M_contig36_10846_1) or (E_crouaniorum_2c_M_contig31_9790_1) or (E_crouaniorum_2c_M_contig41_12369_1) or (E_crouaniorum_2c_M_contig51_14569_1) or (E_crouaniorum_2c_M_contig18_4366_1) or (E_crouaniorum_2c_M_contig10_955_1) or (E_crouaniorum_2c_M_contig27_8011_1) or (E_crouaniorum_2c_M_contig46_13188_1) or (E_crouaniorum_2c_M_contig15_3258_1) or (E_crouaniorum_2c_M_contig46_13236_1) or (E_crouaniorum_2c_M_contig2_5062_1) or (E_crouaniorum_2c_M_contig29_8668_1) or (E_crouaniorum_2c_M_contig22_6611_1) or (E_crouaniorum_2c_M_contig19_4854_1) or (E_crouaniorum_2c_M_contig8_16814_1) or (E_crouaniorum_2c_M_contig14_2901_1) or (E_crouaniorum_2c_M_contig52_14669_1) or (E_crouaniorum_2c_M_contig20_5920_1) or (E_crouaniorum_2c_M_contig9_17270_1) or (E_crouaniorum_2c_M_contig50_14436_1) or (E_crouaniorum_2c_M_contig46_13285_1) or (E_crouaniorum_2c_M_contig12_2003_1) or (E_crouaniorum_2c_M_contig5_14258_1) or (E_crouaniorum_2c_M_contig47_13425_1) or (E_crouaniorum_2c_M_contig30_9450_1) or (E_crouaniorum_2c_M_contig42_12585_1) or (E_crouaniorum_2c_M_contig1_597_1) or (E_crouaniorum_2c_M_contig23_6885_1) or (E_crouaniorum_2c_M_contig29_8458_1) or (E_crouaniorum_2c_M_contig12_2176_1) or (E_crouaniorum_2c_M_contig10_1178_1) or (E_crouaniorum_2c_M_contig3_8828_1) or (E_crouaniorum_2c_M_contig55_14915_1) or (E_crouaniorum_2c_M_contig5_13713_1) or (E_crouaniorum_2c_M_contig23_6766_1) or (E_crouaniorum_2c_M_contig26_7841_1) or (E_crouaniorum_2c_M_contig16_3293_1) or (E_crouaniorum_2c_M_contig7_16343_1) or (E_crouaniorum_2c_M_contig28_8304_1) or (E_crouaniorum_2c_M_contig10_1114_1) or (E_crouaniorum_2c_M_contig3_9160_1) or (E_crouaniorum_2c_M_contig22_6473_1) or (E_crouaniorum_2c_M_contig7_16436_1) or (E_crouaniorum_2c_M_contig36_10849_1) or (E_crouaniorum_2c_M_contig16_3516_1) or (E_crouaniorum_2c_M_contig7_16166_1) or (E_crouaniorum_2c_M_contig23_7129_1) or (E_crouaniorum_2c_M_contig16_3597_1) or (E_crouaniorum_2c_M_contig24_7205_1) or (E_crouaniorum_2c_M_contig45_13046_1) or (E_crouaniorum_2c_M_contig58_15070_1) or (E_crouaniorum_2c_M_contig29_8621_1) or (E_crouaniorum_2c_M_contig19_4607_1) or (E_crouaniorum_2c_M_contig4_12005_1) or (E_crouaniorum_2c_M_contig4_11813_1) or (E_crouaniorum_2c_M_contig59_15121_1) or (E_crouaniorum_2c_M_contig53_14716_1) or (E_crouaniorum_2c_M_contig32_9898_1) or (E_crouaniorum_2c_M_contig55_14860_1) or (E_crouaniorum_2c_M_contig41_12452_1) or (E_crouaniorum_2c_M_contig12_1938_1) or (E_crouaniorum_2c_M_contig12_1936_1) or (E_crouaniorum_2c_M_contig6_15400_1) or (E_crouaniorum_2c_M_contig45_13045_1) or (E_crouaniorum_2c_M_contig2_5105_1) or (E_crouaniorum_2c_M_contig65_16005_1) or (E_crouaniorum_2c_M_contig5_14315_1) or (E_crouaniorum_2c_M_contig2_5397_1) or (E_crouaniorum_2c_M_contig39_11413_1) or (E_crouaniorum_2c_M_contig16_3444_1) or (E_crouaniorum_2c_M_contig23_7119_1) or (E_crouaniorum_2c_M_contig12_1954_1) or (E_crouaniorum_2c_M_contig24_7285_1 and E_crouaniorum_2c_M_contig24_7283_1 and E_crouaniorum_2c_M_contig24_7281_1 and E_crouaniorum_2c_M_contig24_7284_1) or (E_crouaniorum_2c_M_contig5_13905_1) or (E_crouaniorum_2c_M_contig2_5073_1) or (E_crouaniorum_2c_M_contig55_14914_1) or (E_crouaniorum_2c_M_contig45_13046_1 and E_crouaniorum_2c_M_contig45_13045_1) or (E_crouaniorum_2c_M_contig11_1831_1) or (E_crouaniorum_2c_M_contig2_5177_1) or (E_crouaniorum_2c_M_contig28_8338_1) or (E_crouaniorum_2c_M_contig34_10264_1) or (E_crouaniorum_2c_M_contig24_7284_1 and E_crouaniorum_2c_M_contig24_7283_1 and E_crouaniorum_2c_M_contig24_7281_1) or (E_crouaniorum_2c_M_contig21_6284_1) or (E_crouaniorum_2c_M_contig1_761_1) or (E_crouaniorum_2c_M_contig15_3141_1) or (E_crouaniorum_2c_M_contig11_1619_1) or (E_crouaniorum_2c_M_contig19_4607_1 and E_crouaniorum_2c_M_contig1_597_1) or (E_crouaniorum_2c_M_contig25_7710_1) or (E_crouaniorum_2c_M_contig5_13898_1) or (E_crouaniorum_2c_M_contig19_4525_1) or (E_crouaniorum_2c_M_contig13_2412_1) or (E_crouaniorum_2c_M_contig2_5226_1) or (E_crouaniorum_2c_M_contig19_4573_1) or (E_crouaniorum_2c_M_contig14_2752_1) or (E_crouaniorum_2c_M_contig36_10851_1 and E_crouaniorum_2c_M_contig36_10852_1) or (E_crouaniorum_2c_M_contig21_6100_1) or (E_crouaniorum_2c_M_contig10_1259_1) or (E_crouaniorum_2c_M_contig10_1101_1) or (E_crouaniorum_2c_M_contig48_13597_1) or (E_crouaniorum_2c_M_contig3_9095_1) or (E_crouaniorum_2c_M_contig31_9625_1) or (E_crouaniorum_2c_M_contig17_3952_1) or (E_crouaniorum_2c_M_contig18_4390_1) or (E_crouaniorum_2c_M_contig1_618_1) or (E_crouaniorum_2c_M_contig50_14439_1) or (E_crouaniorum_2c_M_contig4_11988_1) or (E_crouaniorum_2c_M_contig5_13823_1) or (E_crouaniorum_2c_M_contig1_180_1) or (E_crouaniorum_2c_M_contig6_15270_1) or (E_crouaniorum_2c_M_contig1_577_1 and E_crouaniorum_2c_M_contig1_576_1) or (E_crouaniorum_2c_M_contig9_17316_1) or (E_crouaniorum_2c_M_contig16_3596_1) or (E_crouaniorum_2c_M_contig1_901_1) or (E_crouaniorum_2c_M_contig35_10722_1 and E_crouaniorum_2c_M_contig6_15454_1) or (E_crouaniorum_2c_M_contig35_10589_1) or (E_crouaniorum_2c_M_contig56_15006_1) or (E_crouaniorum_2c_M_contig32_9898_1 and E_crouaniorum_2c_M_contig32_9876_1 and E_crouaniorum_2c_M_contig32_9877_1) or (E_crouaniorum_2c_M_contig5_14315_1 and E_crouaniorum_2c_M_contig12_1936_1 and E_crouaniorum_2c_M_contig41_12515_1) or (E_crouaniorum_2c_M_contig36_10846_1 and E_crouaniorum_2c_M_contig41_12369_1) or (E_crouaniorum_2c_M_contig65_16005_1 and E_crouaniorum_2c_M_contig65_16004_1) or (E_crouaniorum_2c_M_contig72_16621_1) or (E_crouaniorum_2c_M_contig24_7282_1)

1053. 2.7.11.13-RXN
   ATP + a [protein]-(L-serine/L-threonine) -> ADP + a [protein] (L-serine/L-threonine) phosphate + H+  (cytosol)
   Genes: (E_crouaniorum_2c_M_contig10_1241_1) or (E_crouaniorum_2c_M_contig36_11030_1) or (E_crouaniorum_2c_M_contig36_10853_1) or (E_crouaniorum_2c_M_contig21_6151_1) or (E_crouaniorum_2c_M_contig26_7836_1 and E_crouaniorum_2c_M_contig26_7835_1) or (E_crouaniorum_2c_M_contig20_6036_1) or (E_crouaniorum_2c_M_contig32_9858_1 and E_crouaniorum_2c_M_contig32_9859_1 and E_crouaniorum_2c_M_contig27_7976_1) or (E_crouaniorum_2c_M_contig1_557_1 and E_crouaniorum_2c_M_contig5_14197_1) or (E_crouaniorum_2c_M_contig21_6339_1 and E_crouaniorum_2c_M_contig13_2499_1) or (E_crouaniorum_2c_M_contig21_6134_1) or (E_crouaniorum_2c_M_contig19_4797_1) or (E_crouaniorum_2c_M_contig1_417_1) or (E_crouaniorum_2c_M_contig26_7805_1 and E_crouaniorum_2c_M_contig11_1678_1) or (E_crouaniorum_2c_M_contig27_8008_1) or (E_crouaniorum_2c_M_contig7_16312_1 and E_crouaniorum_2c_M_contig35_10739_1 and E_crouaniorum_2c_M_contig10_961_1) or (E_crouaniorum_2c_M_contig2_5039_1) or (E_crouaniorum_2c_M_contig12_2138_1) or (E_crouaniorum_2c_M_contig2_5305_1) or (E_crouaniorum_2c_M_contig19_4910_1) or (E_crouaniorum_2c_M_contig8_16826_1) or (E_crouaniorum_2c_M_contig45_13130_1) or (E_crouaniorum_2c_M_contig10_939_1) or (E_crouaniorum_2c_M_contig4_11975_1) or (E_crouaniorum_2c_M_contig10_1129_1 and E_crouaniorum_2c_M_contig10_1142_1) or (E_crouaniorum_2c_M_contig45_13117_1) or (E_crouaniorum_2c_M_contig3_8801_1) or (E_crouaniorum_2c_M_contig54_14799_1) or (E_crouaniorum_2c_M_contig24_7167_1) or (E_crouaniorum_2c_M_contig53_14736_1) or (E_crouaniorum_2c_M_contig14_2693_1) or (E_crouaniorum_2c_M_contig20_5932_1) or (E_crouaniorum_2c_M_contig29_8603_1) or (E_crouaniorum_2c_M_contig17_3823_1) or (E_crouaniorum_2c_M_contig47_13470_1) or (E_crouaniorum_2c_M_contig8_16797_1) or (E_crouaniorum_2c_M_contig5_14324_1) or (E_crouaniorum_2c_M_contig41_12384_1) or (E_crouaniorum_2c_M_contig15_3145_1) or (E_crouaniorum_2c_M_contig17_3789_1) or (E_crouaniorum_2c_M_contig26_7788_1) or (E_crouaniorum_2c_M_contig1_663_1) or (E_crouaniorum_2c_M_contig3_9060_1) or (E_crouaniorum_2c_M_contig9_17368_1) or (E_crouaniorum_2c_M_contig48_13498_1) or (E_crouaniorum_2c_M_contig4_12098_1) or (E_crouaniorum_2c_M_contig23_7039_1 and E_crouaniorum_2c_M_contig23_6860_1) or (E_crouaniorum_2c_M_contig19_4648_1 and E_crouaniorum_2c_M_contig48_13541_1 and E_crouaniorum_2c_M_contig1_619_1 and E_crouaniorum_2c_M_contig18_4392_1 and E_crouaniorum_2c_M_contig24_7363_1) or (E_crouaniorum_2c_M_contig7_16261_1) or (E_crouaniorum_2c_M_contig1_557_1) or (E_crouaniorum_2c_M_contig19_4853_1 and E_crouaniorum_2c_M_contig5_14324_1) or (E_crouaniorum_2c_M_contig51_14549_1) or (E_crouaniorum_2c_M_contig37_11153_1) or (E_crouaniorum_2c_M_contig3_9098_1 and E_crouaniorum_2c_M_contig3_9099_1) or (E_crouaniorum_2c_M_contig7_16274_1)

1054. 3.1.4.1-RXN
   a double-stranded oligonucleotide + H2O -> a double-stranded oligonucleotide + a nucleoside 5'-monophosphate  (cytosol)
   Genes: (E_crouaniorum_2c_M_contig7_16209_1) or (E_crouaniorum_2c_M_contig60_15773_1) or (E_crouaniorum_2c_M_contig1_220_1) or (E_crouaniorum_2c_M_contig18_4172_1) or (E_crouaniorum_2c_M_contig11_1525_1) or (E_crouaniorum_2c_M_contig46_13216_1 and E_crouaniorum_2c_M_contig46_13219_1) or (E_crouaniorum_2c_M_contig21_6099_1) or (E_crouaniorum_2c_M_contig51_14566_1)

1055. 3.2.1.39-RXN
   a 1,3-β-D-glucan + H2O -> a 1,3-β-D-glucan + D-glucopyranose  (cytosol)
   Genes: (E_crouaniorum_2c_M_contig9_17416_1) or (E_crouaniorum_2c_M_contig30_9527_1 and E_crouaniorum_2c_M_contig35_10572_1) or (E_crouaniorum_2c_M_contig32_9908_1)

1056. 3.2.1.58-RXN
   a 1,3-β-D-glucan + H2O -> a 1,3-β-D-glucan + α-D-glucopyranose  (cytosol)
   Genes: (E_crouaniorum_2c_M_contig30_9402_1) or (E_crouaniorum_2c_M_contig16_3553_1) or (E_crouaniorum_2c_M_contig2_5051_1)

1057. 3.2.1.59-RXN
   a 1,3-α-D-glucan + H2O -> a 1,3-α-D-glucan + D-glucopyranose  (cytosol)
   Genes: (E_crouaniorum_2c_M_contig8_16965_1 and E_crouaniorum_2c_M_contig8_16968_1 and E_crouaniorum_2c_M_contig8_16967_1 and E_crouaniorum_2c_M_contig35_10717_1) or (E_crouaniorum_2c_M_contig42_12636_1) or (E_crouaniorum_2c_M_contig26_7791_1 and E_crouaniorum_2c_M_contig8_16965_1 and E_crouaniorum_2c_M_contig8_16968_1 and E_crouaniorum_2c_M_contig35_10717_1 and E_crouaniorum_2c_M_contig23_6738_1 and E_crouaniorum_2c_M_contig8_16967_1) or (E_crouaniorum_2c_M_contig3_8711_1 and E_crouaniorum_2c_M_contig101_1371_1 and E_crouaniorum_2c_M_contig123_2225_1) or (E_crouaniorum_2c_M_contig23_6738_1) or (E_crouaniorum_2c_M_contig26_7791_1) or (E_crouaniorum_2c_M_contig35_10717_1) or (E_crouaniorum_2c_M_contig16_3463_1) or (E_crouaniorum_2c_M_contig1_806_1) or (E_crouaniorum_2c_M_contig3_8711_1 and E_crouaniorum_2c_M_contig123_2225_1) or (E_crouaniorum_2c_M_contig101_1371_1) or (E_crouaniorum_2c_M_contig101_1372_1) or (E_crouaniorum_2c_M_contig101_1370_1) or (E_crouaniorum_2c_M_contig8_16965_1) or (E_crouaniorum_2c_M_contig28_8220_1) or (E_crouaniorum_2c_M_contig8_16968_1) or (E_crouaniorum_2c_M_contig8_16935_1) or (E_crouaniorum_2c_M_contig17_3852_1) or (E_crouaniorum_2c_M_contig39_11440_1 and E_crouaniorum_2c_M_contig45_13043_1 and E_crouaniorum_2c_M_contig39_11442_1 and E_crouaniorum_2c_M_contig39_11439_1 and E_crouaniorum_2c_M_contig39_11443_1) or (E_crouaniorum_2c_M_contig7_16384_1)

1058. 3.2.1.84-RXN
   a 1,3-α-D-glucan + H2O -> a 1,3-α-D-glucan + D-glucopyranose  (cytosol)
   Genes: (E_crouaniorum_2c_M_contig18_4352_1) or (E_crouaniorum_2c_M_contig10_1061_1) or (E_crouaniorum_2c_M_contig29_8513_1) or (E_crouaniorum_2c_M_contig46_13300_1)

1059. ALPHA-13-GLUCAN-SYNTHASE-RXN
   UDP-α-D-glucose + a 1,3-α-D-glucan -> a 1,3-α-D-glucan + UDP  (cytosol)
   Genes: (E_crouaniorum_2c_M_contig8_16825_1) or (E_crouaniorum_2c_M_contig16_3384_1)

1060. ATP phosphohydrolase (protein-secreting)
   a myosin-actin complex + ATP + H2O -> a myosin-actin complex + ADP + phosphate + H+  (cytosol)
   Genes: (E_crouaniorum_2c_M_contig12_2120_1 and E_crouaniorum_2c_M_contig11_1669_1 and E_crouaniorum_2c_M_contig4_12185_1 and E_crouaniorum_2c_M_contig12_2148_1 and E_crouaniorum_2c_M_contig12_1975_1 and E_crouaniorum_2c_M_contig11_1699_1) or (E_crouaniorum_2c_M_contig46_13231_1 and E_crouaniorum_2c_M_contig48_13540_1) or (E_crouaniorum_2c_M_contig31_9585_1 and E_crouaniorum_2c_M_contig31_9583_1) or (E_crouaniorum_2c_M_contig81_17117_1) or (E_crouaniorum_2c_M_contig11_1473_1) or (E_crouaniorum_2c_M_contig5_14218_1) or (E_crouaniorum_2c_M_contig45_13115_1) or (E_crouaniorum_2c_M_contig46_13231_1) or (E_crouaniorum_2c_M_contig48_13540_1) or (E_crouaniorum_2c_M_contig9_17635_1) or (E_crouaniorum_2c_M_contig18_4063_1) or (E_crouaniorum_2c_M_contig5_14218_1 and E_crouaniorum_2c_M_contig27_8038_1 and E_crouaniorum_2c_M_contig81_17117_1) or (E_crouaniorum_2c_M_contig10_1303_1) or (E_crouaniorum_2c_M_contig33_10033_1)

1061. plus-end-directed microtubule motor
   a kinesin-microtubules complex + ATP + H2O -> a kinesin-microtubules complex + ADP + phosphate + H+  (cytosol)
   Genes: (E_crouaniorum_2c_M_contig32_9897_1) or (E_crouaniorum_2c_M_contig9_17289_1 and E_crouaniorum_2c_M_contig9_17288_1) or (E_crouaniorum_2c_M_contig8_17029_1) or (E_crouaniorum_2c_M_contig1_6_1) or (E_crouaniorum_2c_M_contig7_16288_1) or (E_crouaniorum_2c_M_contig61_15893_1) or (E_crouaniorum_2c_M_contig12_2005_1) or (E_crouaniorum_2c_M_contig2_5203_1) or (E_crouaniorum_2c_M_contig9_17289_1) or (E_crouaniorum_2c_M_contig8_17029_1 and E_crouaniorum_2c_M_contig1_6_1) or (E_crouaniorum_2c_M_contig60_15808_1) or (E_crouaniorum_2c_M_contig32_9889_1 and E_crouaniorum_2c_M_contig32_9888_1) or (E_crouaniorum_2c_M_contig39_11476_1) or (E_crouaniorum_2c_M_contig54_14768_1) or (E_crouaniorum_2c_M_contig20_5798_1) or (E_crouaniorum_2c_M_contig28_8292_1 and E_crouaniorum_2c_M_contig33_10167_1 and E_crouaniorum_2c_M_contig26_7789_1 and E_crouaniorum_2c_M_contig5_14026_1 and E_crouaniorum_2c_M_contig15_3080_1) or (E_crouaniorum_2c_M_contig11_1663_1) or (E_crouaniorum_2c_M_contig12_2004_1) or (E_crouaniorum_2c_M_contig26_7891_1) or (E_crouaniorum_2c_M_contig9_17288_1) or (E_crouaniorum_2c_M_contig5_13809_1) or (E_crouaniorum_2c_M_contig48_13585_1 and E_crouaniorum_2c_M_contig6_15352_1)

1062. minus-end-directed microtubule motor
   a kinesin-microtubules complex + ATP + H2O -> a kinesin-microtubules complex + ADP + phosphate + H+  (cytosol)
   Genes: (E_crouaniorum_2c_M_contig12_2005_1) or (E_crouaniorum_2c_M_contig29_8631_1 and E_crouaniorum_2c_M_contig29_8630_1) or (E_crouaniorum_2c_M_contig24_7151_1) or (E_crouaniorum_2c_M_contig94_17733_1) or (E_crouaniorum_2c_M_contig54_14767_1 and E_crouaniorum_2c_M_contig54_14766_1) or (E_crouaniorum_2c_M_contig29_8630_1) or (E_crouaniorum_2c_M_contig54_14766_1) or (E_crouaniorum_2c_M_contig54_14767_1) or (E_crouaniorum_2c_M_contig29_8631_1) or (E_crouaniorum_2c_M_contig33_10076_1) or (E_crouaniorum_2c_M_contig35_10716_1) or (E_crouaniorum_2c_M_contig22_6572_1) or (E_crouaniorum_2c_M_contig13_2460_1) or (E_crouaniorum_2c_M_contig4_11737_1) or (E_crouaniorum_2c_M_contig29_8620_1) or (E_crouaniorum_2c_M_contig19_4915_1) or (E_crouaniorum_2c_M_contig13_2459_1) or (E_crouaniorum_2c_M_contig22_6573_1) or (E_crouaniorum_2c_M_contig74_16652_1) or (E_crouaniorum_2c_M_contig22_6467_1) or (E_crouaniorum_2c_M_contig7_16490_1) or (E_crouaniorum_2c_M_contig1_401_1) or (E_crouaniorum_2c_M_contig35_10668_1) or (E_crouaniorum_2c_M_contig21_6314_1) or (E_crouaniorum_2c_M_contig19_4916_1) or (E_crouaniorum_2c_M_contig12_2162_1) or (E_crouaniorum_2c_M_contig10_1176_1) or (E_crouaniorum_2c_M_contig27_8027_1)

1063. ATP phosphohydrolase (protein-secreting)
   a membrane compartment + ATP + H2O -> 2 a membrane compartment + ADP + phosphate + H+  (cytosol)
   Genes: (E_crouaniorum_2c_M_contig1_547_1) or (E_crouaniorum_2c_M_contig1_394_1) or (E_crouaniorum_2c_M_contig1_520_1) or (E_crouaniorum_2c_M_contig26_7957_1) or (E_crouaniorum_2c_M_contig26_7957_1 and E_crouaniorum_2c_M_contig1_394_1)

1064. CHER-RXN
   S-adenosyl-L-methionine + a [protein]-α-L-glutamate -> S-adenosyl-L-homocysteine + a [protein]-L-glutamate-O5-methyl-ester  (cytosol)
   Genes: E_crouaniorum_2c_M_contig18_4499_1

1065. CheB methylesterase
   H2O + a [protein]-L-glutamate-O5-methyl-ester -> a [protein]-α-L-glutamate + methanol + H+  (cytosol)
   Genes: E_crouaniorum_2c_M_contig18_4499_1

1066. MALTODEXGLUCOSID-RXN
   a (1→4)-α-D-glucan + H2O -> a (1→4)-α-D-glucan + D-glucopyranose  (cytosol)
   Genes: (E_crouaniorum_2c_M_contig32_9880_1) or (E_crouaniorum_2c_M_contig2_4983_1) or (E_crouaniorum_2c_M_contig10_1061_1)

1067. RXN-1827
   a (1→4)-α-D-glucan + H2O -> a (1→4)-α-D-glucan + β-maltose  (cytosol)
   Genes: (E_crouaniorum_2c_M_contig21_6348_1) or (E_crouaniorum_2c_M_contig48_13500_1)

1068. (1->4)-alpha-D-glucan:(1->4)-alpha-D-glucan 6-alpha-D-[(1->4)-alpha-D-glucano]-transferase
   a (1→4)-α-D-glucan -> starch  (cytosol)
   Genes: E_crouaniorum_2c_M_contig6_15481_1

1069. LCMT1
   S-adenosyl-L-methionine + a [phosphatase 2A protein] C-terminal L-leucine -> S-adenosyl-L-homocysteine + a [phosphatase 2A protein] C-terminal L-leucine methyl ester  (cytosol)
   Genes: (E_crouaniorum_2c_M_contig12_2055_1) or (E_crouaniorum_2c_M_contig13_2596_1)

1070. PME-1
   a [phosphatase 2A protein] C-terminal L-leucine methyl ester + H2O -> a [phosphatase 2A protein] C-terminal L-leucine + methanol + H+  (cytosol)
   Genes: (E_crouaniorum_2c_M_contig30_9548_1) or (E_crouaniorum_2c_M_contig51_14617_1) or (E_crouaniorum_2c_M_contig3_8792_1)

1071. violaxanthin de-epoxidase
   violaxanthin + 2 L-ascorbate -> zeaxanthin + 2 dehydroascorbate + 2 H2O  (cytosol)
   Genes: (E_crouaniorum_2c_M_contig55_14876_1) or (E_crouaniorum_2c_M_contig17_3764_1) or (E_crouaniorum_2c_M_contig28_8288_1)

1072. zeaxanthin epoxidase
   zeaxanthin + 4 a reduced ferredoxin [iron-sulfur] cluster + 4 H+ + 2 dioxygen -> violaxanthin + 4 an oxidized ferredoxin [iron-sulfur] cluster + 2 H2O  (cytosol)
   Genes: E_crouaniorum_2c_M_contig44_12899_1